# Toluene degradation - Frankia casuarinae
KEGG pathway fra00623
Organism: Frankia casuarinae (Prokaryotes > Bacteria > Actinomycetota > Frankia)
Genes are placed on KEGG's reference pathway by orthology. The organism may not use every step.
Class: Metabolism > Xenobiotics biodegradation and metabolism

Reactions:
Toluene => Benzyl alcohol. Benzyl alcohol + 2 Oxidized ferredoxin + H2O <=> Toluene + Oxygen + 2 Reduced ferredoxin + 2 H+ (R02550, EC 1.14.13.-). Catalysed by toluene monooxygenase system protein A: Francci3_0211; toluene monooxygenase system protein B: Francci3_0212; toluene monooxygenase system ferredoxin subunit: Francci3_0213; toluene monooxygenase system protein D: Francci3_0214; toluene monooxygenase system protein E: Francci3_0215.
Toluene => 3-Cresol. Toluene + Oxygen + NADPH + H+ <=> 3-Cresol + NADP+ + H2O (R03562, EC 1.14.13.-). Catalysed by toluene monooxygenase system protein A: Francci3_0211; toluene monooxygenase system protein B: Francci3_0212; toluene monooxygenase system ferredoxin subunit: Francci3_0213; toluene monooxygenase system protein D: Francci3_0214; toluene monooxygenase system protein E: Francci3_0215.
Toluene => 4-Cresol. Toluene + NADH + H+ + Oxygen <=> 4-Cresol + NAD+ + H2O (R05666, EC 1.14.13.236). Catalysed by toluene monooxygenase system protein A: Francci3_0211; toluene monooxygenase system protein B: Francci3_0212; toluene monooxygenase system ferredoxin subunit: Francci3_0213; toluene monooxygenase system protein D: Francci3_0214; toluene monooxygenase system protein E: Francci3_0215.
3-Chloro-2-methyldienelactone => 3-Chloro-2-methylmaleylacetate. 3-Chloro-2-methyldienelactone + H2O <=> 3-Chloro-2-methylmaleylacetate (R09220, EC 3.1.1.45). Catalysed by carboxymethylenebutenolidase: Francci3_0536, Francci3_2614.
2-Chloro-5-methyl-cis-dienelactone => 2-Chloro-5-methylmaleylacetate. 2-Chloro-5-methyl-cis-dienelactone + H2O <=> 2-Chloro-5-methylmaleylacetate (R09222, EC 3.1.1.45). Catalysed by carboxymethylenebutenolidase: Francci3_0536, Francci3_2614.
